Organism: Desulfotalea psychrophila LSv54, genome GCF_000025945.1 (Thermodesulfobacteriota); 17 of 27 orthologous groups of one pathway present.

- FimT, Type IV pilus assembly protein FimT or FimU (COG4970): DP_RS07455 (WP_011188709.1, 173 aa), DP_RS16725 (WP_011188698.1, 186 aa)
- GspD, Type II/type III secretion systems/type IV pilus secretin GspD/PulD/PilQ/YscC/InvG/EscC/HrcC,GspD/ SctC family (COG1450): DP_RS00560 (WP_011187358.1, 559 aa)
- GspE, Type II secretion system/type IV pilus assembly ATPase GspE/PulE/PilB (COG2804): DP_RS02605 (WP_011187768.1, 507 aa), DP_RS11365 (WP_011189467.1, 743 aa)
- GspF, Type II secretion system/type IV pilus membrane platform protein GspF/PulF/PilC (COG1459): DP_RS14110 (WP_011190023.1, 401 aa)
- GspL, Type II secretion system/type IV pilus alignment protein GspL/PulL/PilM (COG4972): DP_RS00535 (WP_156792165.1, 352 aa)
- GspM, Type II secretion system/type IV pilus alignment protein GspM/PulM/PilN (COG3166): DP_RS00540 (WP_011187354.1, 191 aa)
- GspO, Type II secretion system/type IV prepilin peptidase GspO/PulO/PilD (COG1989): DP_RS15270 (WP_011190258.1, 263 aa)
- GspO, Type II secretion system/type IV prepilin peptidase GspO/PulO/PilD (COG2165): DP_RS07445 (WP_011188707.1, 328 aa)
- ComE, Type II secretion system/DNA uptake membrane channel ComE/HofQ (COG4796): DP_RS00555 (WP_011187357.1, 608 aa)
- PulJ, Type II secretion system protein PulJ/XcpW (COG4795): DP_RS07450 (WP_083818946.1, 137 aa)
- PilO, Type II secretion system/type IV pilus alignment protein PilO (COG3167): DP_RS00545 (WP_156792166.1, 205 aa)
- PilA, Type IV pilus major pilin PilA (COG4969): DP_RS07385 (WP_011188693.1, 142 aa)
- PilF, Type IV pilus assembly pilotin PilF, contains TPR repeats (COG3063): DP_RS01845 (WP_041277504.1, 333 aa), DP_RS03185 (WP_041277575.1, 562 aa), DP_RS10760 (WP_011189347.1, 889 aa)
- PilT, Type IV pilus retraction ATPase PilT/PilU (COG2805): DP_RS04510 (WP_011188139.1, 389 aa), DP_RS08615 (WP_011188935.1, 360 aa)
- PilV, Type IV pilus minor pilin/pseudopilin PilV (COG4967): DP_RS16730 (WP_011188700.1, 155 aa)
- PilX, Type IV pilus assembly protein PilX (COG4726): DP_RS07415 (WP_011188701.1, 163 aa)
- PilY1, Type IV pilus tip-associated adhesin PilY1 (COG3419): DP_RS07425 (WP_041277760.1, 724 aa), DP_RS07460 (WP_041277763.1, 1586 aa)
Not found in this genome: EpsS (COG6003), GspC (COG3031), GspN (COG6001), GspS (COG6002), FimV (COG3170), PilE (COG4968), PilJ (COG6004), PilW (COG4966), PilX2 (COG6006), PilY2 (COG6005)

Pathway or system: Type II secretion/Type IV pili.
